Cofactor and Prosthetic Group Biosynthesis in Oceaniovalibus guishaninsula JLT2003
Subsystem of EMBL GEMs Oceaniovalibus guishaninsula JLT2003, a genome-scale metabolic model of Oceaniovalibus guishaninsula JLT2003. It holds 115 reactions and 87 genes.
The model file names no subsystems; reactions are grouped by the subsystem or pathway that their identifiers have in BiGG, VMH, KEGG or MetaCyc, so a group may be only a fragment of its pathway.

reaction | equation | compartment | EC | gene rule | PMID
4-aminobenzoate synthase | 4-amino-4-deoxychorismate → 4-Aminobenzoate + H+ + Pyruvate | cytosol | 4.1.3.38 | WP_007427547.1 | -
Dihydropteroate synthase | 4-Aminobenzoate + 6-hydroxymethyl-dihydropterin pyrophosphate → Dihydropteroate + Diphosphate | cytosol | 2.5.1.15 | WP_007426290.1 | -
Dihydrofolate synthase | ATP + Dihydropteroate + L-Glutamate → ADP + 7,8-Dihydrofolate + H+ + Phosphate | cytosol | 6.3.2.17 | WP_007426478.1 | -
Dihydrofolate reductase | 7,8-Dihydrofolate + H+ + NADPH ⇌ NADP+ + 5,6,7,8-Tetrahydrofolate | cytosol | 1.5.1.3 | - | -
S-adenosylmethione:2-demthylmenaquinole methyltransferase (menaquinone 8) | 2-Demethylmenaquinol 8 + S-Adenosyl-L-methionine → S-Adenosyl-L-homocysteine + H+ + Menaquinol 8 | cytosol | 2.1.1.163 | WP_007427281.1 | -
Biotin synthase | Dethiobiotin + 2 Sulfur ⇌ Biotin + Hydrogen sulfide | cytosol | 2.8.1.6 | - | -
Cyclic pyranopterin monophosphate synthase | GTP + H2O → Cyclic pyranopterin monophosphate + Diphosphate | cytosol | 4.1.99.18 | WP_007426721.1 and WP_007427561.1 | -
Molybdopterin synthase | Cyclic pyranopterin monophosphate + Cu2+ + 2 MoaD Protein with thiocarboxylate → 5 H+ + 2 MoaD Protein with carboxylate + Molybdopterin | cytosol | - | WP_007427197.1 and WP_007427198.1 | -
Molybdopterin synthase sulfurylase | ATP + H+ + MoaD Protein with carboxylate → MoaD Protein with bound AMP + Diphosphate | cytosol | - | - | -
MoaD sulfuration (nadh, assumed) | IscS with bound sulfur + MoaD Protein with bound AMP + NADH → AMP + IscS sulfur acceptor protein + MoaD Protein with thiocarboxylate + NAD+ | cytosol | - | - | -
ISC Cysteine desulfuration | L-Cysteine + IscS sulfur acceptor protein → L-Alanine + IscS with bound sulfur | cytosol | - | WP_007427404.1 | -
Alanine transaminase | L-Alanine + Pyridoxal 5'-phosphate → Pyridoxamine 5'-phosphate + Pyruvate | cytosol | - | WP_007426042.1 | -
Hypothetical enyme | H2O + Pyridoxamine 5'-phosphate → Phosphate + Pyridoxamine | cytosol | 3.1.3.74 | - | -
Pyridoxamine 5'-phosphate oxidase | H2O + O2 + Pyridoxamine 5'-phosphate → Hydrogen peroxide + Ammonium + Pyridoxal 5'-phosphate | cytosol | 1.4.3.5 | WP_007426844.1 | -
D-alanine transaminase | D-Alanine + Pyridoxal 5'-phosphate → Pyridoxamine 5'-phosphate + Pyruvate | cytosol | - | WP_007426042.1 | -
Molybdopterin adenylyltransferase | ATP + H+ + Molybdopterin → Adenylated molybdopterin + Diphosphate | cytosol | 2.7.7.75 | WP_007427214.1 | -
Bis-molybdenum cofactor synthase | Molybdenum cofactor + Adenylated molybdopterin → AMP + Bis-molybdenum cofactor + Cu2+ | cytosol | - | WP_007427562.1 | -
Bis-molybdopterin guanine dinucleotide synthase (single GDP) | Bis-molybdenum cofactor + GTP + H+ → Bis-molybdopterin mono-guanine dinucleotide + Diphosphate | cytosol | - | WP_007427227.1 | -
Bis-molybdopterin guanine dinucleotide synthase | Bis-molybdopterin mono-guanine dinucleotide + GTP + H+ → Bis-molybdopterin guanine dinucleotide + Diphosphate | cytosol | - | WP_007427227.1 | -
Molybdenum cofactor synthase | 2 H+ + Molybdate + Adenylated molybdopterin → AMP + Cu2+ + H2O + Molybdenum cofactor | cytosol | - | WP_007427562.1 | -
3,4-Dihydroxy-2-butanone-4-phosphate synthase | D-Ribulose 5-phosphate → 3,4-dihydroxy-2-butanone 4-phosphate + Formate + H+ | cytosol | 4.1.99.12 | WP_007425225.1 | -
Riboflavin synthase | 4-(1-D-Ribitylamino)-5-aminouracil + 3,4-dihydroxy-2-butanone 4-phosphate → 6,7-Dimethyl-8-(1-D-ribityl)lumazine + 2 H2O + Phosphate | cytosol | 2.5.1.78 | WP_007425226.1 or (WP_007425224.1 and WP_007425226.1) | -
Riboflavin synthase | 2 6,7-Dimethyl-8-(1-D-ribityl)lumazine → 4-(1-D-Ribitylamino)-5-aminouracil + Riboflavin | cytosol | 2.5.1.9 | WP_007425224.1 or WP_007425226.1 or (WP_007425224.1 and WP_007425226.1) | -
Flavin reductase | H+ + NADPH + Riboflavin → NADP+ + Reduced riboflavin | cytosol | 1.5.1.41 | - | -
Riboflavin kinase | ATP + Riboflavin → ADP + FMN + H+ | cytosol | 2.7.1.26 | WP_007426818.1 | -
FMN adenylyltransferase | ATP + FMN + H+ → FAD + Diphosphate | cytosol | 2.7.7.2 | WP_007426818.1 | -
FMN reductase | FMN + H+ + NADH → Reduced FMN + NAD+ | cytosol | 1.5.1.42 | WP_007427972.1 | -
1,4-dihydroxy-2-napthoyl-CoA synthase | H+ + O-Succinylbenzoyl-CoA → 1,4-dihydroxy-2-napthoyl-CoA + H2O | cytosol | - | - | -
1,4-dihydroxy-2-napthoyl-CoA thioesterase | 1,4-dihydroxy-2-napthoyl-CoA + H2O → CoA + 1,4-Dihydroxy-2-naphthoate + H+ | cytosol | - | WP_007426441.1 | -
1,4-dihydroxy-2-naphthoate octaprenyltransferase | 1,4-Dihydroxy-2-naphthoate + All-trans-Octaprenyl diphosphate → 2-Demethylmenaquinone 8 + CO2 + H+ + Diphosphate | cytosol | - | - | -
S-adenosylmethione:2-demethylmenaquinone methyltransferase | 2-Demethylmenaquinone 8 + S-Adenosyl-L-methionine → S-Adenosyl-L-homocysteine + H+ + Menaquinone 8 | cytosol | - | WP_007425344.1 or WP_007427281.1 | -
1-Deoxy-D-xylulose kinase | ATP + 1-deoxy-D-xylulose → ADP + 1-deoxy-D-xylulose 5-phosphate + H+ | cytosol | 2.7.1 | WP_007427926.1 | -
1-deoxy-D-xylulose reductoisomerase | 1-deoxy-D-xylulose 5-phosphate + H+ + NADPH → 2-C-methyl-D-erythritol 4-phosphate + NADP+ | cytosol | 1.1.1.267 | WP_007427500.1 | -
2-C-methyl-D-erythritol 4-phosphate cytidylyltransferase | 2-C-methyl-D-erythritol 4-phosphate + CTP + H+ → 4-(cytidine 5'-diphospho)-2-C-methyl-D-erythritol + Diphosphate | cytosol | 2.7.7.60 | - | -
4-(cytidine 5'-diphospho)-2-C-methyl-D-erythritol kinase | 4-(cytidine 5'-diphospho)-2-C-methyl-D-erythritol + ATP → 2-phospho-4-(cytidine 5'-diphospho)-2-C-methyl-D-erythritol + ADP + H+ | cytosol | 2.7.1.148 | WP_007426795.1 | -
2-C-methyl-D-erythritol 2,4-cyclodiphosphate synthase | 2-phospho-4-(cytidine 5'-diphospho)-2-C-methyl-D-erythritol → 2-C-methyl-D-erythritol 2,4-cyclodiphosphate + CMP | cytosol | 4.6.1.12 | WP_007427469.1 | -
2C-methyl-D-erythritol 2,4 cyclodiphosphate dehydratase | 2-C-methyl-D-erythritol 2,4-cyclodiphosphate + NADH → 1-hydroxy-2-methyl-2-(E)-butenyl 4-diphosphate + H2O + NAD+ | cytosol | - | WP_007425878.1 | -
1-hydroxy-2-methyl-2-(E)-butenyl 4-diphosphate reductase (dmpp) | H+ + 1-hydroxy-2-methyl-2-(E)-butenyl 4-diphosphate + NADH → Dimethylallyl diphosphate + H2O + NAD+ | cytosol | 1.17.1.2 | WP_007425402.1 or WP_007426761.1 | -
Dimethylallyltranstransferase | Dimethylallyl diphosphate + Isopentenyl diphosphate → Geranyl diphosphate + Diphosphate | cytosol | 2.5.1.1 | WP_007426583.1 or WP_007426794.1 | -
Geranyltranstransferase | Geranyl diphosphate + Isopentenyl diphosphate → Farnesyl diphosphate + Diphosphate | cytosol | 2.5.1.10 | WP_007426583.1 or WP_007426794.1 or WP_007427306.1 | -
Heme O synthase | Farnesyl diphosphate + H2O + Protoheme → Heme O + Diphosphate | cytosol | 2.5.1.- | WP_007426407.1 | -
Octaprenyl pyrophosphate synthase | Farnesyl diphosphate + 5 Isopentenyl diphosphate → All-trans-Octaprenyl diphosphate + 5 Diphosphate | cytosol | 2.5.1.90 | WP_007426794.1 | -
Hydroxybenzoate octaprenyltransferase | 4-Hydroxybenzoate + All-trans-Octaprenyl diphosphate → 3-Octaprenyl-4-hydroxybenzoate + Diphosphate | cytosol | 2.5.1.39 | WP_040610913.1 | -
Octaprenyl-hydroxybenzoate decarboxylase | 3-Octaprenyl-4-hydroxybenzoate + H+ → 2-Octaprenylphenol + CO2 | cytosol | 4.1.1.98 | - | -
2-Octaprenylphenol hydroxylase | 2-Octaprenylphenol + 0.5 O2 → 2-Octaprenyl-6-hydroxyphenol | cytosol | - | WP_007427280.1 | -
Undecaprenyl diphosphate synthase | Farnesyl diphosphate + 8 Isopentenyl diphosphate → 8 Diphosphate + Undecaprenyl diphosphate | cytosol | 2.5.1, 2.5.1.31, 2.5.1. | WP_040610974.1 | -
1-hydroxy-2-methyl-2-(E)-butenyl 4-diphosphate reductase (ipdp) | H+ + 1-hydroxy-2-methyl-2-(E)-butenyl 4-diphosphate + NADH → H2O + Isopentenyl diphosphate + NAD+ | cytosol | 1.17.1.2 | WP_007425402.1 or WP_007426761.1 | -
Pyridoxine 5'-phosphate synthase | 1-deoxy-D-xylulose 5-phosphate + NAD+ + O-Phospho-4-hydroxy-L-threonine → CO2 + H+ + 2 H2O + NADH + Pyridoxine 5'-phosphate + Phosphate | cytosol | - | WP_007425195.1 and WP_007426754.1 | -
Pyridoxine 5'-phosphate oxidase | O2 + Pyridoxine 5'-phosphate → Hydrogen peroxide + Pyridoxal 5'-phosphate | cytosol | 1.4.3.5 | WP_007426844.1 | -
Erythrose 4-phosphate dehydrogenase | D-Erythrose 4-phosphate + H2O + NAD+ ⇌ 4-Phospho-D-erythronate + 2 H+ + NADH | cytosol | 1.2.1.72 | WP_040610451.1 | -
Erythronate 4-phosphate (4per) dehydrogenase | 4-Phospho-D-erythronate + NAD+ ⇌ H+ + NADH + 2-Oxo-3-hydroxy-4-phosphobutanoate | cytosol | 1.1.1.290 | - | -
O-Phospho-4-hydroxy-L-threonine:2-oxoglutarate aminotransferase | L-Glutamate + 2-Oxo-3-hydroxy-4-phosphobutanoate ⇌ 2-Oxoglutarate + O-Phospho-4-hydroxy-L-threonine | cytosol | 2.6.1.52 | - | -
4-Hydroxy-L-threonine synthase | H2O + O-Phospho-4-hydroxy-L-threonine → 4-Hydroxy-L-threonine + Phosphate | cytosol | 4.2.3.1 | WP_007426402.1 | -
4-Hydroxy-L-threonine kinase | 4-Hydroxy-L-threonine + ATP → ADP + H+ + O-Phospho-4-hydroxy-L-threonine | cytosol | 2.7.1 | - | -
GDP diphosphokinase | ATP + GDP → AMP + H+ + Guanosine 3',5'-bis(diphosphate) | cytosol | 2.7.6.5 | WP_007426756.1 | -
Guanosine-3',5'-bis(diphosphate) 3'-diphosphatase | H2O + Guanosine 3',5'-bis(diphosphate) → GDP + Diphosphate | cytosol | 3.1.7.2 | WP_007425188.1 | -
Gamma-glutamylcysteine synthetase | ATP + L-Cysteine + L-Glutamate → ADP + Gamma-L-Glutamyl-L-cysteine + H+ + Phosphate | cytosol | 6.3.2.2 | - | -
Glutathione synthetase | ATP + Gamma-L-Glutamyl-L-cysteine + Glycine → ADP + Reduced glutathione + H+ + Phosphate | cytosol | 6.3.2.3 | WP_007426997.1 | -
Formaldehyde glutathione ligase (spontaneous) | Formaldehyde + Reduced glutathione ⇌ Hydroxymethylglutathione | cytosol | 4.4.1.22 | none (spontaneous) | -
Formaldehyde dehydrogenase | Hydroxymethylglutathione + NAD+ ⇌ S-Formylglutathione + H+ + NADH | cytosol | 1.1.1, 1.1.1.284 | WP_007426774.1 | -
S-Formylglutathione hydralase | S-Formylglutathione + H2O → Formate + Reduced glutathione + H+ | cytosol | 3.1.2.12 | WP_007426958.1 | -
Glutathione oxidoreductase | Oxidized glutathione + H+ + NADPH ⇌ 2 Reduced glutathione + NADP+ | cytosol | 1.8.1.7 | WP_007426381.1 | -
Glutathione hydralase (periplasmic) | Reduced glutathione + H2O → Cys-Gly + L-Glutamate | periplasm | 3.4.19, 3.4.19.13 | WP_007426841.1 | -
GTP cyclohydrolase I | GTP + H2O → 2-Amino-4-hydroxy-6-(erythro-1,2,3-trihydroxypropyl)dihydropteridine triphosphate + Formate + H+ | cytosol | 3.5.4.16 | WP_007426363.1 | -
Dihydroneopterin triphosphate pyrophosphatase | 2-Amino-4-hydroxy-6-(erythro-1,2,3-trihydroxypropyl)dihydropteridine triphosphate + H2O → Dihydroneopterin monophosphate + H+ + Diphosphate | cytosol | 3.6.1.67 | WP_007426175.1 or WP_007426520.1 or WP_007426612.1 or WP_007427700.1 | -
Dihydroneopterin monophosphate dephosphorylase | Dihydroneopterin monophosphate + H2O → Dihydroneopterin + Phosphate | cytosol | 3.6.1.- | WP_007426175.1 or WP_007426520.1 or WP_007427700.1 | -
Dihydroneopterin aldolase reversible | Dihydroneopterin ⇌ 6-hydroxymethyl dihydropterin + Glycolaldehyde | cytosol | 4.1.2.25 | WP_007426452.1 | -
6-hydroxymethyl-dihydropterin pyrophosphokinase | 6-hydroxymethyl dihydropterin + ATP → 6-hydroxymethyl-dihydropterin pyrophosphate + AMP + H+ | cytosol | 2.7.6.3 | WP_007426758.1 | -
GTP cyclohydrolase II (25drapp) | GTP + 3 H2O → 2,5-Diamino-6-(ribosylamino)-4-(3H)-pyrimidinone 5'-phosphate + Formate + 2 H+ + Diphosphate | cytosol | 3.5.4.25 | WP_007425225.1 | -
Diaminohydroxyphosphoribosylaminopryrimidine deaminase (25drapp) | 2,5-Diamino-6-(ribosylamino)-4-(3H)-pyrimidinone 5'-phosphate + H+ + H2O → 5-Amino-6-(5'-phosphoribosylamino)uracil + Ammonium | cytosol | 3.5.4.26 | WP_007425223.1 | -
5-amino-6-(5-phosphoribosylamino)uracil reductase | 5-Amino-6-(5'-phosphoribosylamino)uracil + H+ + NADPH → 5-Amino-6-(5'-phosphoribitylamino)uracil + NADP+ | cytosol | 1.1.1.193 | WP_007425223.1 | -
Pyrimidine phosphatase | 5-Amino-6-(5'-phosphoribitylamino)uracil + H2O → 4-(1-D-Ribitylamino)-5-aminouracil + Phosphate | cytosol | 3.1.3.- | - | -
GTP diphosphokinase | ATP + GTP → AMP + Guanosine 3'-diphosphate 5'-triphosphate + H+ | cytosol | 2.7.6.5 | WP_007426756.1 | -
Guanosine 3'-diphosphate 5'-triphosphate 3'-diphosphatase | Guanosine 3'-diphosphate 5'-triphosphate + H2O → GTP + Diphosphate | cytosol | 3.1.7.2 | WP_007425188.1 | -
Hydroxyethylthiazole kinase | 4-Methyl-5-(2-hydroxyethyl)-thiazole + ATP → 4-Methyl-5-(2-phosphoethyl)-thiazole + ADP + H+ | cytosol | 2.7.1.50 | - | -
Thiamine-phosphate diphosphorylase | 2-Methyl-4-amino-5-hydroxymethylpyrimidine diphosphate + 4-Methyl-5-(2-phosphoethyl)-thiazole + H+ → Diphosphate + Thiamin monophosphate | cytosol | 2.5.1.3 | WP_007427523.1 | -
Thiamine-phosphate kinase | ATP + Thiamin monophosphate → ADP + Thiamine diphosphate | cytosol | 2.7.4.16 | - | -
Hydroxymethylpyrimidine kinase (ATP) | 4-Amino-5-hydroxymethyl-2-methylpyrimidine + ATP → 4-Amino-2-methyl-5-phosphomethylpyrimidine + ADP + H+ | cytosol | 2.7.1.49 | WP_007427523.1 | -
Phosphomethylpyrimidine kinase | 4-Amino-2-methyl-5-phosphomethylpyrimidine + ATP → 2-Methyl-4-amino-5-hydroxymethylpyrimidine diphosphate + ADP | cytosol | 2.7.4.7 | WP_007427523.1 | -
Lipoyl(octanoyl) transferase | H+ + Octanoyl-ACP (n-C8:0ACP) → Acyl carrier protein + Octanoate (protein bound) | cytosol | - | WP_083848178.1 | -
Lipoate synthase | [4Fe-4S] iron-sulfur cluster + 2 S-Adenosyl-L-methionine + H+ + NAD+ + Octanoate (protein bound) → [2Fe-2S] iron-sulfur cluster + 2 5'-Deoxyadenosine + 2 Fe2+ + Lipoate (protein bound) + 2 L-Methionine + NADH | cytosol | - | WP_007427383.1 | -
Biotin synthase | [2Fe-2S] iron-sulfur cluster + S-Adenosyl-L-methionine + Dethiobiotin → [2Fe-1S] desulfurated iron-sulfur cluster + Biotin + 5'-Deoxyadenosine + H+ + L-Methionine | cytosol | - | - | -
SUF [2Fe-2S] regeneration | [2Fe-1S] desulfurated iron-sulfur cluster + ATP + H2O + SufBCD scaffold complex + SufSE with bound sulfur → ADP + 5 H+ + Phosphate + SufBCD with bound [2Fe-2S] cluster + SufSE sulfur acceptor complex | cytosol | - | WP_007427168.1 and WP_007427397.1 and WP_007427400.1 and WP_007427401.1 and WP_007427403.1 | -
SUF [2Fe-2S] Synthesis II | ATP + FADH2 + 2 Fe2+ + H2O + SufBCD with bound [2Fe-2S] cluster + 2 SufSE with bound sulfur → ADP + FAD + 7 H+ + Phosphate + SufBCD with two bound [2Fe-2S] clusters + 2 SufSE sulfur acceptor complex | cytosol | - | - | -
SUF [4Fe-4S] Reduction | FADH2 + 2 H+ + SufBCD with two bound [2Fe-2S] clusters → FAD + SufBCD with bound [4Fe-4S] cluster | cytosol | - | WP_007427400.1 and WP_007427401.1 and WP_007427403.1 | -
SUF [4Fe-4S] Transfer | 4 H+ + SufBCD with bound [4Fe-4S] cluster → [4Fe-4S] iron-sulfur cluster + SufBCD scaffold complex | cytosol | - | WP_007427400.1 and WP_007427401.1 and WP_007427403.1 and WP_007427444.1 | -
SUF Cysteine desulfuration | L-Cysteine + SufSE sulfur acceptor complex → L-Alanine + SufSE with bound sulfur | cytosol | - | WP_007427168.1 and WP_007427397.1 | -
SUF [2Fe-2S] Transfer | 4 H+ + SufBCD with bound [2Fe-2S] cluster → [2Fe-2S] iron-sulfur cluster + SufBCD scaffold complex | cytosol | - | WP_007427400.1 and WP_007427401.1 and WP_007427403.1 and WP_007427444.1 | -
5'-deoxyadenosine nuclosidase | 5'-Deoxyadenosine + H2O → 5'-deoxyribose + Adenine | cytosol | - | - | -
Ferrochelatase | Fe2+ + Protoporphyrin → 2 H+ + Protoheme | cytosol | 4.99.1.1 | WP_007426624.1 | -
Sirohydrochlorin ferrochelatase | Fe2+ + Sirohydrochlorin → 3 H+ + Siroheme | cytosol | 4.99.1.4 | WP_007425934.1 | -
NAD diphosphatase | H2O + NAD+ → AMP + 2 H+ + NMN | cytosol | 3.6.1.9 | WP_007427488.1 or WP_040610843.1 | -
NAD kinase | ATP + NAD+ → ADP + H+ + NADP+ | cytosol | 2.7.1.23 | WP_007425473.1 | -
NAD synthase (nh3) | ATP + Deamino-NAD+ + Ammonium → AMP + H+ + NAD+ + Diphosphate | cytosol | 6.3.1.5 | WP_007427038.1 | -
Nicotinamidase | H2O + Nicotinamide → Nicotinate + Ammonium | cytosol | 3.5.1.19 | WP_007426182.1 | -
Nicotinic acid mononucleotide pyrophosphorylase | ATP + H2O + Nicotinate + 5-Phospho-alpha-D-ribose 1-diphosphate → ADP + Nicotinate D-ribonucleotide + Phosphate + Diphosphate | cytosol | 6.3.4.21 | WP_007426864.1 | -
Octanoate non-lipoylated apo domain ligase | ATP + H+ + Octanoate (n-C8:0) → AMP + Octanoate (protein bound) + Diphosphate | cytosol | - | - | -
Pantothenate kinase | ATP + (R)-Pantothenate → D-4'-Phosphopantothenate + ADP + H+ | cytosol | 2.7.1.33 | WP_007426018.1 | -
Phosphopantothenate-cysteine ligase | D-4'-Phosphopantothenate + CTP + L-Cysteine → N-((R)-4-Phosphopantothenoyl)-L-cysteine + CMP + H+ + Diphosphate | cytosol | 6.3.2.5 | WP_007427005.1 | -
Phosphopantothenoylcysteine decarboxylase | N-((R)-4-Phosphopantothenoyl)-L-cysteine + H+ → CO2 + Pantetheine 4'-phosphate | cytosol | 4.1.1.36 | WP_007427005.1 | -
Pantetheine-phosphate adenylyltransferase | ATP + H+ + Pantetheine 4'-phosphate → Dephospho-CoA + Diphosphate | cytosol | 2.7.7.3 | WP_007425186.1 | -
Dephospho-CoA kinase | ATP + Dephospho-CoA → ADP + CoA + H+ | cytosol | 2.7.1.24 | WP_007426666.1 | -
Pyridoxal kinase | ATP + Pyridoxal → ADP + H+ + Pyridoxal 5'-phosphate | cytosol | 2.7.1.35 | - | -
Coproporphyrinogen oxidase (O2 required) | Coproporphyrinogen III + 2 H+ + O2 → 2 CO2 + 2 H2O + Protoporphyrinogen IX | cytosol | 1.3.3.3 | WP_007426467.1 or WP_007426656.1 | -
Protoporphyrinogen oxidase (aerobic) | 1.5 O2 + Protoporphyrinogen IX → 3 H2O + Protoporphyrin | cytosol | 1.3.3.4 | WP_007425192.1 or WP_007426663.1 or WP_007427667.1 | -
Oxygen Independent coproporphyrinogen-III oxidase | 2 S-Adenosyl-L-methionine + Coproporphyrinogen III → 2 CO2 + 2 5'-Deoxyadenosine + 2 L-Methionine + Protoporphyrinogen IX | cytosol | 1.3.99.22 | WP_007426656.1 or WP_007427692.1 | -
Glutamate-1-semialdehyde aminotransferase | L-Glutamate 1-semialdehyde ⇌ 5-Amino-4-oxopentanoate | cytosol | 5.4.3.8 | - | -
Porphobilinogen synthase | 2 5-Amino-4-oxopentanoate → H+ + 2 H2O + Porphobilinogen | cytosol | 4.2.1.24 | WP_007427370.1 | -
Hydroxymethylbilane synthase | H2O + 4 Porphobilinogen → Hydroxymethylbilane + 4 Ammonium | cytosol | 4.3.1.8 | WP_007426257.1 | -
Uroporphyrinogen-III synthase | Hydroxymethylbilane → H2O + Uroporphyrinogen III | cytosol | 4.2.1.75 | WP_007425622.1 | -
Uroporphyrinogen methyltransferase | 2 S-Adenosyl-L-methionine + Uroporphyrinogen III → 2 S-Adenosyl-L-homocysteine + Dihydrosirohydrochlorin + H+ | cytosol | 2.1.1.107 | WP_007425622.1 or WP_007425934.1 | -
Sirohydrochlorin dehydrogenase (NAD) | Dihydrosirohydrochlorin + NAD+ → H+ + NADH + Sirohydrochlorin | cytosol | 1.3.1.76 | WP_007425934.1 | -
Uroporphyrinogen decarboxylase (uroporphyrinogen III) | 4 H+ + Uroporphyrinogen III → 4 CO2 + Coproporphyrinogen III | cytosol | 4.1.1.37 | WP_007426258.1 | -
Glutamyl-tRNA reductase | L-Glutamyl-tRNA(Glu) + H+ + NADPH → L-Glutamate 1-semialdehyde + NADP+ + TRNA (Glu) | cytosol | 1.2.1.70 | - | -
Glutamyl-tRNA synthetase | ATP + L-Glutamate + TRNA (Glu) → AMP + L-Glutamyl-tRNA(Glu) + Diphosphate | cytosol | 6.1.1.24 | WP_007427040.1 or WP_007427565.1 | -

Genes: WP_007426402.1, WP_007427547.1, WP_007426042.1, WP_007427281.1, WP_007425344.1, WP_007425223.1, WP_007427562.1, WP_007427227.1, WP_007426795.1, WP_007426721.1, WP_007427561.1, WP_007426467.1, WP_007426656.1, WP_007427692.1, WP_007425225.1, WP_007426478.1, WP_007426441.1, WP_007426452.1, WP_007426290.1, WP_007426583.1, WP_007426794.1, WP_007425402.1, WP_007426761.1, WP_007426175.1, WP_007426520.1, WP_007427700.1, WP_007426612.1, WP_007426666.1, WP_007427500.1, WP_007427926.1, WP_040610451.1, WP_007426774.1, WP_007426624.1, WP_007426818.1, WP_007427972.1, WP_007426756.1, WP_007425188.1, WP_007427040.1, WP_007427565.1, WP_007427306.1, WP_007426381.1, WP_007426841.1, WP_007426997.1, WP_007426363.1, WP_040610913.1, WP_007426407.1, WP_007426257.1, WP_007427523.1, WP_007426758.1, WP_007427404.1, WP_083848178.1, WP_007427383.1, WP_007425878.1, WP_007427469.1, WP_007427214.1, WP_007427197.1, WP_007427198.1, WP_007427488.1, WP_040610843.1, WP_007425473.1, WP_007427038.1, WP_007426864.1, WP_007426182.1, WP_007427280.1, WP_007426844.1, WP_007425195.1, WP_007426754.1, WP_007426018.1, WP_007427370.1, WP_007427005.1, WP_007425192.1, WP_007426663.1, WP_007427667.1, WP_007425186.1, WP_007425226.1, WP_007425224.1, WP_007427168.1, WP_007427397.1, WP_007427400.1, WP_007427401.1, WP_007427403.1, WP_007427444.1, WP_007426958.1, WP_007425934.1, WP_040610974.1, WP_007425622.1, WP_007426258.1